AGORA2 Lachnospiraceae nov ERR2221181: Glutathione metabolism
Organism: Lachnospiraceae nov ERR2221181
3 reactions and 5 genes.
Reactions are grouped by the subsystem they have in other AGORA2 strains.

1. Alanyl Aminopeptidase (Cys-Gly), EC 3.4.11.1, 3.4.11.2, 3.4.11.23, 3.4.13.-, 3.4.13.18
   L-cysteinylglycine + H2O → L-cysteine + Glycine  (cytoplasm)
   Genes: ERR2221181.contigs.RAST.CDS.2877 or ERR2221181.contigs.RAST.CDS.2724 or ERR2221181.contigs.RAST.CDS.2299 or ERR2221181.contigs.RAST.CDS.1548
   Rhea 28786; KEGG R00899; MetaNetX MNXR95828

2. Gamma-Glutamylcysteine Synthetase, EC 6.3.2.2
   ATP + L-cysteine + L-glutamate → ADP + gamma-L-Glutamyl-L-cysteine + H+ + phosphate  (cytoplasm)
   Genes: ERR2221181.contigs.RAST.CDS.2557
   Rhea 13288; KEGG R00894; MetaNetX MNXR100074

3. Gamma-glutamyltransferase, EC 2.3.2.2
   L-cysteinylglycine + L-glutamate → Reduced glutathione + H2O  (cytoplasm)
   MetaNetX MNXR31648